Glycine, serine and threonine metabolism - Anopheles albimanus
KEGG pathway aali00260
Organism: Anopheles albimanus (Eukaryotes > Animals > Insects > Diptera)
The steps and any description are KEGG's general ones. This genome's genes are matched to them by orthology.
Class: Metabolism > Amino acid metabolism

Serine is derived from 3-phospho-D-glycerate, an intermediate of glycolysis, and glycine is derived from serine. Threonine is an essential amino acid, which animals cannot synthesize. In bacteria and plants, threonine is derived from aspartate.

Serine biosynthesis, glycerate-3P => serine (module M00020, complete in this genome):
(1) 3-Phospho-D-glycerate <=> 3-Phosphonooxypyruvate. 3-Phospho-D-glycerate + NAD+ <=> 3-Phosphonooxypyruvate + NADH + H+ (R01513, EC 1.1.1.95). Catalysed by D-3-phosphoglycerate dehydrogenase / 2-oxoglutarate reductase: 118460571.
(2) 3-Phosphonooxypyruvate <=> O-Phospho-L-serine. O-Phospho-L-serine + 2-Oxoglutarate <=> 3-Phosphonooxypyruvate + L-Glutamate (R04173, EC 2.6.1.52). Catalysed by phosphoserine aminotransferase: 118462078.
(3) O-Phospho-L-serine => L-Serine. O-Phospho-L-serine + H2O <=> L-Serine + Orthophosphate (R00582, EC 3.1.3.3). Catalysed by phosphoserine phosphatase: aay (118462879).

Glycine cleavage system (module M00621, complete in this genome):
(1) Glycine + Lipoylprotein <=> [Protein]-S8-aminomethyldihydrolipoyllysine + CO2 (R03425, EC 1.4.4.2). Catalysed by glycine cleavage system P protein (glycine dehydrogenase): 118459581.
(2) [Protein]-S8-aminomethyldihydrolipoyllysine + Tetrahydrofolate <=> Dihydrolipoylprotein + 5,10-Methylenetetrahydrofolate + Ammonia (R04125, EC 2.1.2.10). Catalysed by glycine cleavage system T protein (aminomethyltransferase): 118456611.
(3) Dihydrolipoylprotein => Lipoylprotein. Dihydrolipoylprotein + NAD+ <=> Lipoylprotein + NADH + H+ (R03815, EC 1.8.1.4). Catalysed by dihydrolipoyl dehydrogenase: 118467027.
(4) From the substrate of step 2: Glycine + Tetrahydrofolate => Ammonia + 5,10-Methylenetetrahydrofolate. Glycine + Tetrahydrofolate + NAD+ <=> 5,10-Methylenetetrahydrofolate + Ammonia + CO2 + NADH + H+ (R01221, EC 1.4.1.27). Catalysed by glycine cleavage system P protein (glycine dehydrogenase): 118459581; dihydrolipoyl dehydrogenase: 118467027; glycine cleavage system T protein (aminomethyltransferase): 118456611; glycine cleavage system H protein: ppl (118464773).

Cysteine biosynthesis, homocysteine + serine => cysteine (module M00338, complete in this genome):
(1) L-Serine + L-Homocysteine => L-Cystathionine. L-Serine + L-Homocysteine <=> L-Cystathionine + H2O (R01290, EC 4.2.1.22). Catalysed by cystathionine beta-synthase: 118458712.
(2) L-Cystathionine <=> L-Cysteine. L-Cystathionine + H2O <=> L-Cysteine + Ammonia + 2-Oxobutanoate (R01001, EC 4.4.1.1). Catalysed by cystathionine gamma-lyase: Cth (118464464).

Further reactions:
Glycine <=> L-Serine. 5,10-Methylenetetrahydrofolate + Glycine + H2O <=> Tetrahydrofolate + L-Serine (R00945, EC 2.1.2.1). Catalysed by glycine hydroxymethyltransferase: Shmt (118466157).
L-Serine => Pyruvate. L-Serine <=> Pyruvate + Ammonia (R00220, EC 4.3.1.19). Catalysed by threonine dehydratase: 118458420.
Sarcosine => Glycine. Sarcosine + Tetrahydrofolate + Electron-transferring flavoprotein <=> Glycine + 5,10-Methylenetetrahydrofolate + Reduced electron-transferring flavoprotein (R00611, EC 1.5.8.3). Catalysed by sarcosine dehydrogenase: Sardh (118465372).
Betaine aldehyde => Betaine. Betaine aldehyde + NAD+ + H2O <=> Betaine + NADH + 2 H+ (R02565, EC 1.2.1.8). Catalysed by aldehyde dehydrogenase family 7 member A1: Aldh7A1 (118456158).
Betaine aldehyde => Betaine. Betaine aldehyde + NADP+ + H2O <=> Betaine + NADPH + 2 H+ (R02566, EC 1.2.1.8). Catalysed by aldehyde dehydrogenase family 7 member A1: Aldh7A1.
L-Threonine <=> Glycine. L-Threonine <=> Glycine + Acetaldehyde (R00751, EC 4.1.2.48). Catalysed by threonine aldolase: 118459991.
Glycine => Glyoxylate. Glycine + H2O + Oxygen <=> Glyoxylate + Ammonia + Hydrogen peroxide (R00366, EC 1.4.3.3). Catalysed by D-amino-acid oxidase: 118468870, 118468872.
Glycine <=> Sarcosine. S-Adenosyl-L-methionine + Glycine <=> S-Adenosyl-L-homocysteine + Sarcosine (R00367, EC 2.1.1.20). Catalysed by glycine N-methyltransferase: 118456659.
Glycine <=> L-2-Amino-3-oxobutanoic acid. Acetyl-CoA + Glycine <=> CoA + L-2-Amino-3-oxobutanoic acid (R00371, EC 2.3.1.29). Catalysed by glycine C-acetyltransferase: Gcat (118462920).
Aminoacetone => Methylglyoxal. Aminoacetone + H2O + Oxygen <=> Methylglyoxal + Ammonia + Hydrogen peroxide (R02529, EC 1.4.3.4). Catalysed by monoamine oxidase: shps (118463073).
Glycine <=> Glyoxylate. Glycine + 2-Oxoglutarate <=> Glyoxylate + L-Glutamate (R00372, EC 2.6.1.44). Catalysed by alanine-glyoxylate transaminase / (R)-3-amino-2-methylpropionate-pyruvate transaminase: 118465825; alanine-glyoxylate transaminase / serine-glyoxylate transaminase / serine-pyruvate transaminase: 118467464, Agxt (118459810).
Glycine => 5-Aminolevulinate. Succinyl-CoA + Glycine <=> 5-Aminolevulinate + CoA + CO2 (R00830, EC 2.3.1.37). Catalysed by 5-aminolevulinate synthase: Alas (118461796).
Glycine <=> L-Allothreonine. L-Allothreonine <=> Glycine + Acetaldehyde (R06171, EC 4.1.2.48). Catalysed by threonine aldolase: 118459991.
L-Threonine => 2-Oxobutanoate. L-Threonine <=> 2-Oxobutanoate + Ammonia (R00996, EC 4.3.1.19). Catalysed by threonine dehydratase: 118458420.
L-Threonine => L-2-Amino-3-oxobutanoic acid. L-Threonine + NAD+ <=> L-2-Amino-3-oxobutanoic acid + NADH + H+ (R01465, EC 1.1.1.103). Catalysed by threonine 3-dehydrogenase: Tdh (118462776).
L-Serine <=> Hydroxypyruvate. L-Serine + Pyruvate <=> Hydroxypyruvate + L-Alanine (R00585, EC 2.6.1.51). Catalysed by alanine-glyoxylate transaminase / serine-glyoxylate transaminase / serine-pyruvate transaminase: 118467464, Agxt.
L-Serine <=> Glycine. L-Serine + Glyoxylate <=> Hydroxypyruvate + Glycine (R00588, EC 2.6.1.45). Catalysed by alanine-glyoxylate transaminase / serine-glyoxylate transaminase / serine-pyruvate transaminase: 118467464, Agxt.
L-Serine => L-Cysteine. L-Serine + Hydrogen sulfide <=> L-Cysteine + H2O (R00891, EC 4.2.1.22). Catalysed by cystathionine beta-synthase: 118458712.
D-Glycerate <=> Hydroxypyruvate. D-Glycerate + NAD+ <=> Hydroxypyruvate + NADH + H+ (R01388, EC 1.1.1.81). Catalysed by glyoxylate/hydroxypyruvate reductase: 118458627.
D-Glycerate <=> Hydroxypyruvate. D-Glycerate + NADP+ <=> Hydroxypyruvate + NADPH + H+ (R01392, EC 1.1.1.79, 1.1.1.81). Catalysed by glyoxylate/hydroxypyruvate reductase: 118458627.
D-Glycerate => 2-Phospho-D-glycerate. D-Glycerate + ATP <=> 2-Phospho-D-glycerate + ADP (R08572, EC 2.7.1.165). Catalysed by glycerate 2-kinase: 118458768.
2-Phospho-D-glycerate <=> 3-Phospho-D-glycerate (R01518, EC 5.4.2.11). Catalysed by 2,3-bisphosphoglycerate-dependent phosphoglycerate mutase: 118468570, 118459626.

Modules complete in this genome:
Serine biosynthesis, glycerate-3P => serine (M00020)
Cysteine biosynthesis, homocysteine + serine => cysteine (M00338)
Glycine cleavage system (M00621)
